Ligand: LRRC4B
Organism: Macaca mulatta

Receptors in cell-cell communication lists:
PTPRD: listed by ConnectomeDB2025; inferred from the human pair; PMID 20139422, 23345436
PTPRF: listed by ConnectomeDB2025; inferred from the human pair; PMID 19252495, 20139422, 23345436
PTPRS: listed by ConnectomeDB2025; inferred from the human pair; PMID 20139422, 23345436, 29934346